Glycolysis in Amycolatopsis panacis

Class: Carbohydrate degradation. Proteins placed by automatic annotation (unreviewed entries).

Sub-pathway: D-glyceraldehyde 3-phosphate and glycerone phosphate from D-glucose
Step 2 of 4: glucose-6-phosphate isomerase (EC 5.3.1.9). Genes: pgi (D5S19_23655, A0A419HWH5)
  alpha-D-glucose 6-phosphate = beta-D-fructose 6-phosphate [RHEA:11816]
Step 3 of 4: diphosphate--fructose-6-phosphate 1-phosphotransferase (EC 2.7.1.90). Genes: pfp (D5S19_24005, A0A419HVR3)
  beta-D-fructose 6-phosphate + diphosphate = beta-D-fructose 1,6-bisphosphate + phosphate + H(+) [RHEA:13613]
Step 4 of 4: fructose-bisphosphate aldolase (EC 4.1.2.13). Genes: D5S19_17385 (A0A419I2Z1)
  beta-D-fructose 1,6-bisphosphate = D-glyceraldehyde 3-phosphate + dihydroxyacetone phosphate [RHEA:14729]

Sub-pathway: D-glyceraldehyde 3-phosphate from glycerone phosphate
Step 1 of 1: triose-phosphate isomerase (EC 5.3.1.1). Genes: tpiA (D5S19_23615, A0A419HWI3)
  D-glyceraldehyde 3-phosphate = dihydroxyacetone phosphate [RHEA:18585]

Sub-pathway: pyruvate from D-glyceraldehyde 3-phosphate
Step 2 of 5: phosphoglycerate kinase (EC 2.7.2.3). Genes: pgk (D5S19_23610, A0A419HWM2)
  (2R)-3-phosphoglycerate + ATP = (2R)-3-phospho-glyceroyl phosphate + ADP [RHEA:14801]
Step 3 of 5: phosphoglycerate mutase (2,3-diphosphoglycerate-dependent) (EC 5.4.2.11); phosphoglycerate mutase (2,3-diphosphoglycerate-independent) (EC 5.4.2.12). Genes: gpmA (D5S19_19830, A0A419I1I1)
  (2R)-2-phosphoglycerate = (2R)-3-phosphoglycerate [RHEA:15901]
Step 4 of 5: phosphopyruvate hydratase (EC 4.2.1.11). Genes: eno (D5S19_11980, A0A419I5L3), eno (D5S19_06875, A0A419I8V1)
  (2R)-2-phosphoglycerate = phosphoenolpyruvate + H2O [RHEA:10164]
Step 5 of 5: pyruvate kinase (EC 2.7.1.40). Genes: pyk (D5S19_24030, A0A419HVU0)
  pyruvate + ATP = phosphoenolpyruvate + ADP + H(+) [RHEA:18157]
